Organism: Salinicoccus kekensis. Proteins placed by automatic annotation (unreviewed entries).

Member: ribonucleoside-diphosphate reductase (EC 1.17.4.1). Genes: SAMN05878391_2334 (A0A285UR86), SAMN05878391_2333 (A0A285URM1)
  a 2'-deoxyribonucleoside 5'-diphosphate + [thioredoxin]-disulfide + H2O = a ribonucleoside 5'-diphosphate + [thioredoxin]-dithiol [RHEA:23252]

Pathway: DNA replication (genetic information processing) in Salinicoccus kekensis.
